S-adenosylmethioninamine biosynthesis in Evansella caseinilytica

Class: Amine and polyamine biosynthesis. Proteins placed by automatic annotation (unreviewed entries).

Sub-pathway: S-adenosylmethioninamine from S-adenosyl-L-methionine
Step 1 of 1: adenosylmethionine decarboxylase (EC 4.1.1.50). Genes: speH (SAMN05421736_11690, A0A1H3TX30), speD (SAMN05421736_12337, A0A1H3UM42)
  S-adenosyl-L-methionine + H(+) = S-adenosyl 3-(methylsulfanyl)propylamine + CO2 [RHEA:15981]
